IRX1
Organism: Homo sapiens
Evidence: text mining, prediction, high-throughput screens or automatic expansion of pathway diagrams; not curated as such by hand
Identifier: P78414
Protein name: Iroquois-class homeodomain protein IRX-1

Text-mined or predicted regulation:
IRX1 (Iroquois-class homeodomain protein IRX-1) induces transcription of IRX1 [ExTRI; PMID 21108064]
Transcription factors without a cited paper, each regulates transcription of IRX1: CEBPA, CTCF, EGR1, EPAS1, ESR1, FOS, FOXA1, GATA2, GATA3, HIF1A, MITF, RUNX1, SOX2, STAT1, TAL1, TFAP2C, TP53 [PAZAR, DoRothEA confidence D]; CTBP2, SUZ12 [ENCODE-proximal]; MBD2 [HOCOMOCO, ReMap, DoRothEA confidence C]; ZNF592 [ReMap, DoRothEA confidence D]

Intercellular roles and location: intracellular, transmembrane